Organism: Candidatus Electrothrix communis. Proteins placed by automatic annotation (unreviewed entries).

Sub-pathway: adenosylcobalamin from cob(II)yrinate a,c-diamide
Step 2 of 7: corrinoid adenosyltransferase (EC 2.5.1.17). Genes: VT98_11182 (A0A3S3QVA4)
  2 cob(II)alamin + reduced [electron-transfer flavoprotein] + 2 ATP = 2 adenosylcob(III)alamin + 2 triphosphate + oxidized [electron-transfer flavoprotein] + 3 H(+) [RHEA:28671]
  2 cob(II)yrinate a,c diamide + reduced [electron-transfer flavoprotein] + 2 ATP = 2 adenosylcob(III)yrinate a,c-diamide + 2 triphosphate + oxidized [electron-transfer flavoprotein] + 3 H(+) [RHEA:11528]
Step 7 of 7: adenosylcobinamide-GDP ribazoletransferase (EC 2.7.8.26). Genes: VT98_12221 (A0A444J394)
  alpha-ribazole 5'-phosphate + adenosylcob(III)inamide-GDP = adenosylcob(III)alamin 5'-phosphate + GMP + H(+) [RHEA:23560]
  alpha-ribazole + adenosylcob(III)inamide-GDP = adenosylcob(III)alamin + GMP + H(+) [RHEA:16049]

Not placed at a step:
Other members. Genes: VT98_10622 (A0A3S3QW60), VT98_13011 (A0A3S3SMD9), VT98_13151 (A0A444IXP8), cobD (VT98_10097, A0A444J9L7)

Pathway: adenosylcobalamin biosynthesis (cofactor biosynthesis) in Candidatus Electrothrix communis.
